Organism: Acetivibrio thermocellus ATCC 27405. Proteins placed by automatic annotation (unreviewed entries).

Sub-pathway: D-glyceraldehyde 3-phosphate and acetaldehyde from 2-deoxy-alpha-D-ribose 1-phosphate
Step 2 of 2: deoxyribose-phosphate aldolase (EC 4.1.2.4). Genes: deoC (Cthe_1583, A3DFT0), deoC (Cthe_1943, A3DGT2)
  2-deoxy-D-ribose 5-phosphate = D-glyceraldehyde 3-phosphate + acetaldehyde [RHEA:12821]

Pathway: 2-deoxy-D-ribose 1-phosphate degradation (carbohydrate degradation) in Acetivibrio thermocellus ATCC 27405.
